Paraburkholderia_fungorum_MAG_06__testmultiplegenomes_RAST_fbamodel_SEED_model (TheMEMOLab/SalmonMicrobialGenomeAtlas_SMGA): Starch and sucrose metabolism
Organism: Paraburkholderia fungorum
5 reactions and 3 genes.
The model file names no subsystems; reactions are grouped by the subsystem or pathway that their identifiers have in BiGG, VMH, KEGG or MetaCyc, so a group may be only a fragment of its pathway.

1. Maltose alpha-D-glucosylmutase (rxn01134_c0), EC 5.4.99.16
   Maltose ⇌ TRHL  (cytosol_0)
   Genes: Paraburkholderia_fungorum_MAG_06__testmultiplegenomes.RAST.CDS.138

2. Trehalose-6-phosphate phosphohydrolase (rxn02004_c0), EC 3.1.3.12
   H2O + Trehalose 6-phosphate → Phosphate + TRHL  (cytosol_0)
   Genes: Paraburkholderia_fungorum_MAG_06__testmultiplegenomes.RAST.CDS.1579

3. Amylomaltase (maltotriose) (rxn08126_c0), EC 2.4.1.25, 2.4.1.8, 3.2.1.20
   Maltose + Amylotriose ⇌ D-Glucose + Maltotetraose  (cytosol_0)
   Genes: Paraburkholderia_fungorum_MAG_06__testmultiplegenomes.RAST.CDS.134

4. Amylomaltase (maltotetraose) (rxn08127_c0), EC 2.4.1.25, 2.4.1.8, 3.2.1.20
   Maltose + Maltotetraose ⇌ D-Glucose + Maltopentaose  (cytosol_0)
   Genes: Paraburkholderia_fungorum_MAG_06__testmultiplegenomes.RAST.CDS.134

5. Amylomaltase (maltopentaose) (rxn08128_c0), EC 2.4.1.25, 2.4.1.8, 3.2.1.20
   Maltose + Maltopentaose ⇌ D-Glucose + Maltohexaose  (cytosol_0)
   Genes: Paraburkholderia_fungorum_MAG_06__testmultiplegenomes.RAST.CDS.134